Protein homeostasis > ubiquitin-proteasome system > ubiquitin-fold protein conjugation > Cullin-based ubiquitylation complexes
Physcomitrium patens, MapMan bin assignment (PLAZA 5.0)

Identifier: 19.2.2.8
Parent bin: Protein homeostasis > ubiquitin-proteasome system > ubiquitin-fold protein conjugation
Child terms with annotated genes: Protein homeostasis > ubiquitin-proteasome system > ubiquitin-fold protein conjugation > Cullin-based ubiquitylation complexes > SKP1-CUL1-FBX (SCF) E3 ubiquitin ligase complexes (55); Protein homeostasis > ubiquitin-proteasome system > ubiquitin-fold protein conjugation > Cullin-based ubiquitylation complexes > CUL3-BTB E3 ubiquitin ligase complexes (23); Protein homeostasis > ubiquitin-proteasome system > ubiquitin-fold protein conjugation > Cullin-based ubiquitylation complexes > CUL4-DDB1 E3 ubiquitin ligase complexes (26)

Protein homeostasis > ubiquitin-proteasome system > ubiquitin-fold protein conjugation > Cullin-based ubiquitylation complexes > SKP1-CUL1-FBX (SCF) E3 ubiquitin ligase complexes (55):
LOC112272966, LOC112274388, LOC112275548, LOC112275845, LOC112276359, LOC112277307, LOC112277316, LOC112277442, LOC112279181, LOC112280630, LOC112280683, LOC112281383, LOC112281572, LOC112281627, LOC112281671, LOC112282580, LOC112282850, LOC112282896, LOC112283268, LOC112284061, LOC112284356, LOC112284365, LOC112284453, LOC112284692, LOC112285034,
LOC112286155, LOC112286428, LOC112286932, LOC112287093, LOC112288044, LOC112288844, LOC112288920, LOC112288983, LOC112289862, LOC112290890, LOC112291499, LOC112292220, LOC112293503, LOC112293518, LOC112293754, LOC112294439, LOC112295784, Pp3c11_6360, Pp3c14_18020, Pp3c14_22070, Pp3c14_26460, Pp3c14_26462, Pp3c16_16630, Pp3c17_22609, Pp3c20_7590,
Pp3c20_7680, Pp3c24_19170, Pp3c2_5520, Pp3c5_17130, Pp3c5_3410

Protein homeostasis > ubiquitin-proteasome system > ubiquitin-fold protein conjugation > Cullin-based ubiquitylation complexes > CUL3-BTB E3 ubiquitin ligase complexes (23):
- LOC112274297 (BTB/POZ domain-containing protein At1g21780)
- LOC112274340 (BTB/POZ domain-containing protein At5g48800)
- LOC112276593 (BTB/POZ and TAZ domain-containing protein 3)
- LOC112280305 (BTB/POZ domain-containing protein At5g48800)
- LOC112280344 (BTB/POZ domain-containing protein At5g48800)
- LOC112282082 (BTB/POZ domain-containing protein At1g55760)
- LOC112282598 (BTB/POZ domain-containing protein At3g56230)
- LOC112284850 (BTB/POZ domain-containing protein POB1)
- LOC112284940 (cullin-3A)
- LOC112287055 (BTB/POZ and TAZ domain-containing protein 4)
- LOC112287923 (BTB/POZ domain-containing protein At5g48800)
- LOC112288520 (cullin-3A)
- LOC112288853 (BTB/POZ domain-containing protein POB1)
- LOC112289333 (BTB/POZ domain-containing protein At1g67900)
- LOC112289783 (BTB/POZ and MATH domain-containing protein 1)
- LOC112289847 (BTB/POZ and MATH domain-containing protein 1)
- LOC112292829 (BTB/POZ and TAZ domain-containing protein 4)
- LOC112293293 (BTB/POZ domain-containing protein FBL11)
- Pp3c17_930
- Pp3c17_931
- Pp3c25_3220
- Pp3c25_3225
- Pp3c6_17350

Protein homeostasis > ubiquitin-proteasome system > ubiquitin-fold protein conjugation > Cullin-based ubiquitylation complexes > CUL4-DDB1 E3 ubiquitin ligase complexes (26):
- LOC112274312 (light-mediated development protein DET1)
- LOC112275915 (uncharacterized LOC112275915)
- LOC112275935 (E3 ubiquitin-protein ligase COP1)
- LOC112275948 (uncharacterized LOC112275948)
- LOC112276316 (protein SPA1-RELATED 3)
- LOC112276940 (uncharacterized LOC112276940)
- LOC112279907 (uncharacterized LOC112279907)
- LOC112280135 (cullin-4)
- LOC112280174 (E3 ubiquitin-protein ligase COP1)
- LOC112280239 (E3 ubiquitin-protein ligase COP1)
- LOC112281185 (cullin-4)
- LOC112282983 (E3 ubiquitin-protein ligase COP1)
- LOC112283291 (protein SPA1-RELATED 4)
- LOC112284052 (E3 ubiquitin-protein ligase COP1)
- LOC112286784 (DNA damage-binding protein 1)
- LOC112288606 (light-mediated development protein DET1)
- LOC112288738 (E3 ubiquitin-protein ligase COP1)
- LOC112289963 (cullin-4)
- LOC112290861 (E3 ubiquitin-protein ligase COP1)
- LOC112291642 (uncharacterized LOC112291642)
- LOC112292408 (DNA damage-binding protein 1a)
- LOC112292438 (protein ALTERED SEED GERMINATION 2)
- LOC112293674 (E3 ubiquitin-protein ligase COP1)
- LOC112294630 (uncharacterized LOC112294630)
- LOC112296060 (light-mediated development protein DET1)
- Pp3c7_14320
